DTDP-L-rhamnose biosynthesis in Streptomyces variegatus

Class: Carbohydrate biosynthesis. Proteins placed by automatic annotation (unreviewed entries).

Member: dTDP-4-dehydrorhamnose 3,5-epimerase (EC 5.1.3.13). Genes: UK15_05615 (A0A0M2GQV7)
  dTDP-4-dehydro-6-deoxy-alpha-D-glucose = dTDP-4-dehydro-beta-L-rhamnose [RHEA:16969]
Other members. Genes: UK15_05625 (A0A0M2GXY9)
